EMBL GEMs Bacillus halmapalus DSM 8723: Transport, Outer Membrane Porin
Organism: Bacillus halmapalus DSM 8723
70 reactions and 4 genes.
The model file names no subsystems; reactions are grouped by the subsystem or pathway that their identifiers have in BiGG, VMH, KEGG or MetaCyc, so a group may be only a fragment of its pathway.

- Acetoacetate [extracellular space] <-> Acetoacetate [periplasm]. Acetoacetate transport via diffusion (extracellular to periplasm), no gene assigned.
- Acetate [extracellular space] <-> Acetate [periplasm]. Acetate transport via diffusion (extracellular to periplasm), encoded by WP_078379374.1 or WP_078379375.1.
- Allantoin [extracellular space] <-> Allantoin [periplasm]. Allantoin transport via diffusion (extracellular to periplasm), no gene assigned.
- L-Aspartate [extracellular space] <-> L-Aspartate [periplasm]. L-aspartate transport via diffusion (extracellular to periplasm), no gene assigned.
- Butanesulfonate [extracellular space] <-> Butanesulfonate [periplasm]. Butanesulfonate transport via diffusion (extracellular to periplasm), encoded by WP_078379374.1 or WP_078379375.1.
- Butyrate (n-C4:0) [extracellular space] <-> Butyrate (n-C4:0) [periplasm]. Butyrate transport via diffusion (extracellular to periplasm), encoded by WP_078379374.1 or WP_078379375.1.
- Calcium [extracellular space] <-> Calcium [periplasm]. Calcium (Ca+2) transport via diffusion (extracellular to periplasm) (EC 3.6.3.8), encoded by WP_078379374.1 or WP_078379375.1.
- Cadmium [extracellular space] <-> Cadmium [periplasm]. Cadmium (Cd+2) transport via diffusion (extracellular to periplasm), encoded by WP_078379374.1 or WP_078379375.1.
- Cys-Gly [extracellular space] <-> Cys-Gly [periplasm]. L-Cysteinylglycine transport via diffusion (extracellular to periplasm), no gene assigned.
- Chloride [extracellular space] <-> Chloride [periplasm]. Chloride (Cl-1) transport via diffusion (extracellular to periplasm), encoded by WP_078379374.1 or WP_078379375.1.
- CO2 [extracellular space] <-> CO2 [periplasm]. CO2 transport via diffusion (extracellular to periplasm), encoded by WP_078379374.1 or WP_078379375.1.
- Co2+ [extracellular space] <-> Co2+ [periplasm]. Cobalt (Co+2) transport via diffusion (extracellular to periplasm), encoded by WP_078379374.1 or WP_078379375.1.
- L-Carnitine [extracellular space] <-> L-Carnitine [periplasm]. L-carnitine transport via diffusion (extracellular to periplasm), no gene assigned.
- Cu2+ [extracellular space] <-> Cu2+ [periplasm]. Copper (Cu+2) transport via diffusion (extracellular to periplasm), encoded by WP_078379374.1 or WP_078379375.1.
- Cu+ [extracellular space] <-> Cu+ [periplasm]. Copper (Cu+1) transport via diffusion (extracellular to periplasm), encoded by WP_078379374.1 or WP_078379375.1.
- D-Alanine [extracellular space] <-> D-Alanine [periplasm]. D-Alanine transport via diffusion (extracellular to periplasm), no gene assigned.
- D Arabinose [extracellular space] <-> D Arabinose [periplasm]. D-arabinose transport via diffusion (extracellular to periplasm), encoded by WP_078382476.1.
- Decanoate (n-C10:0) [extracellular space] <-> Decanoate (n-C10:0) [periplasm]. Decanoate transport via diffusion (extracellular to periplasm), no gene assigned.
- Ethanesulfonate [extracellular space] <-> Ethanesulfonate [periplasm]. Ethanesulfonate transport via diffusion (extracellular to periplasm), encoded by WP_078379374.1 or WP_078379375.1.
- Ethanol [extracellular space] <-> Ethanol [periplasm]. Ethanol transport via diffusion (extracellular to periplasm), encoded by WP_078379374.1 or WP_078379375.1.
- Fe2+ [extracellular space] <-> Fe2+ [periplasm]. Iron (II) transport via diffusion (extracellular to periplasm), encoded by WP_078379374.1 or WP_078379375.1.
- Fe3+ [extracellular space] <-> Fe3+ [periplasm]. Iron (III) transport via diffusion (extracellular to periplasm), encoded by WP_078379374.1 or WP_078379375.1.
- Formate [extracellular space] <-> Formate [periplasm]. Formate transport via diffusion (extracellular to periplasm), encoded by WP_078379374.1 or WP_078379375.1.
- D-Fructose [extracellular space] <-> D-Fructose [periplasm]. D-fructose transport via diffusion (extracellular to periplasm), no gene assigned.
- Sn-Glycero-3-phosphoethanolamine [extracellular space] <-> Sn-Glycero-3-phosphoethanolamine [periplasm]. Glycero-3-phosphoethanolamine transport via diffusion (extracellular to periplasm), no gene assigned.
- D-Galactose [extracellular space] <-> D-Galactose [periplasm]. D-galactose transport via diffusion (extracellular to periplasm), no gene assigned.
- D-Galacturonate [extracellular space] <-> D-Galacturonate [periplasm]. D-galacturonate transport via diffusion (extracellular to periplasm), encoded by WP_078379374.1 or WP_078379375.1.
- D-Glucuronate [extracellular space] <-> D-Glucuronate [periplasm]. D-glucuronat transport via diffusion (extracellular to periplasm), encoded by WP_078379374.1 or WP_078379375.1.
- Glycerol 3-phosphate [extracellular space] <-> Glycerol 3-phosphate [periplasm]. Glycerol-3-phosphate transport via diffusion (extracellular to periplasm), no gene assigned.
- Glycerol [extracellular space] <-> Glycerol [periplasm]. Glycerol transport via diffusion (extracellular to periplasm), encoded by WP_078379374.1 or WP_078379375.1.
- H2O [extracellular space] <-> H2O [periplasm]. H2O transport via diffusion (extracellular to periplasm), encoded by WP_078379374.1 or WP_078379375.1 (can also be spontaneous).
- H2 [extracellular space] <-> H2 [periplasm]. Hydrogen transport via diffusion (extracellular to periplasm), encoded by WP_078379374.1 or WP_078379375.1.
- Hg2+ [extracellular space] <-> Hg2+ [periplasm]. Mercury (Hg+2) transport via diffusion (extracellular to periplasm), no gene assigned.
- H+ [extracellular space] <-> H+ [periplasm]. Proton transport via diffusion (extracellular to periplasm), encoded by WP_078379374.1 or WP_078379375.1.
- Hypoxanthine [extracellular space] <-> Hypoxanthine [periplasm]. Hypoxanthine transport via diffusion (extracellular to periplasm), encoded by WP_078379374.1 or WP_078379375.1.
- L-Isoleucine [extracellular space] <-> L-Isoleucine [periplasm]. L-isoleucine transport via diffusion (extracellular to periplasm), encoded by WP_078379374.1 or WP_078379375.1.
- Isethionic acid [extracellular space] <-> Isethionic acid [periplasm]. Isethionate transport via diffusion (extracellular to periplasm), encoded by WP_078379374.1 or WP_078379375.1.
- L-Leucine [extracellular space] <-> L-Leucine [periplasm]. L-leucine transport via diffusion (extracellular to periplasm), encoded by WP_078379374.1 or WP_078379375.1.
- L-Lysine [extracellular space] <-> L-Lysine [periplasm]. L-lysine transport via diffusion (extracellular to periplasm), encoded by WP_078379374.1 or WP_078379375.1.
- Melibiose [extracellular space] <-> Melibiose [periplasm]. Melibiose transport via diffusion (extracellular to periplasm), no gene assigned.
- Methanol [extracellular space] <-> Methanol [periplasm]. Methanol transport via diffusion (extracellular to periplasm), encoded by WP_078379374.1 or WP_078379375.1.
- Magnesium [extracellular space] <-> Magnesium [periplasm]. Magnesium (Mg+2) transport via diffusion (extracellular to periplasm), encoded by WP_078379374.1 or WP_078379375.1.
- Mn2+ [extracellular space] <-> Mn2+ [periplasm]. Manganese (Mn+2) transport via diffusion (extracellular to periplasm), encoded by WP_078379374.1 or WP_078379375.1.
- Molybdate [extracellular space] <-> Molybdate [periplasm]. Molybdate transport via diffusion (extracellular to periplasm), encoded by WP_078379374.1 or WP_078379375.1.
- Methanesulfonate [extracellular space] <-> Methanesulfonate [periplasm]. Methanesulfonate transport via diffusion (extracellular to periplasm), encoded by WP_078379374.1 or WP_078379375.1.
- Sodium [extracellular space] <-> Sodium [periplasm]. Sodium transport via diffusion (extracellular to periplasm), encoded by WP_078379374.1 or WP_078379375.1.
- Ammonium [extracellular space] <-> Ammonium [periplasm]. Ammonia transport via diffusion (extracellular to periplasm), encoded by WP_078379374.1 or WP_078379375.1 (can also be spontaneous).
- Nickel [extracellular space] <-> Nickel [periplasm]. Nickel transport via diffusion (extracellular to periplasm), encoded by WP_078379374.1 or WP_078379375.1.
- Nitrite [extracellular space] <-> Nitrite [periplasm]. Nitrite transport via diffusion (extracellular to periplasm), encoded by WP_078379374.1 or WP_078379375.1.
- Nitrate [extracellular space] <-> Nitrate [periplasm]. Nitrate transport via diffusion (extracellular to periplasm), encoded by WP_078379374.1 or WP_078379375.1.
- Octanoate (n-C8:0) [extracellular space] <-> Octanoate (n-C8:0) [periplasm]. Octanoate transport via diffusion (extracellular to periplasm), no gene assigned.
- Phosphate [extracellular space] <-> Phosphate [periplasm]. Phosphate transport via diffusion (extracellular to periplasm), encoded by WP_078379374.1 or WP_078379375.1.
- Propionate (n-C3:0) [extracellular space] <-> Propionate (n-C3:0) [periplasm]. Propionate transport via diffusion, encoded by WP_078379374.1 or WP_078379375.1.
- L-Prolinylglycine [extracellular space] <-> L-Prolinylglycine [periplasm]. L-Prolinylglycine transport via diffusion (extracellular to periplasm), no gene assigned.
- Putrescine [extracellular space] <-> Putrescine [periplasm]. Putrescine transport via diffusion (extracellular to periplasm), no gene assigned.
- Pyruvate [extracellular space] <-> Pyruvate [periplasm]. Pyruvate transport via diffusion (extracellular to periplasm), encoded by WP_078379374.1 or WP_078379375.1.
- Raffinose [extracellular space] <-> Raffinose [periplasm]. Raffinose transport transport via diffusion extracellular to periplasm, encoded by WP_078382476.1.
- D-Ribose [extracellular space] <-> D-Ribose [periplasm]. Ribose transport via diffusion (extracellular to periplasm), no gene assigned.
- Sulfite [extracellular space] <-> Sulfite [periplasm]. Sulfite transport via diffusion (extracellular to periplasm), encoded by WP_078379374.1 or WP_078379375.1.
- Sulfate [extracellular space] <-> Sulfate [periplasm]. Sulfate transport via diffusion (extracellular to periplasm), encoded by WP_078379374.1 or WP_078379375.1.
- Spermidine [extracellular space] <-> Spermidine [periplasm]. Spermidine transport via diffusion (extracellular to periplasm), no gene assigned.
- Sucrose [extracellular space] <-> Sucrose [periplasm]. Sucrose transport transport via diffusion (extracellular to periplasm), no gene assigned.
- Sucrose [periplasm] -> Sucrose [cytosol]. Sucrose transport via permease, encoded by WP_078379344.1.
- Sulfoacetate [extracellular space] <-> Sulfoacetate [periplasm]. Sulfoaceate transport via diffusion (extracellular to periplasm), encoded by WP_078379374.1 or WP_078379375.1.
- Taurine [extracellular space] <-> Taurine [periplasm]. Taurine transport via diffusion (extracellular to periplasm), encoded by WP_078379374.1 or WP_078379375.1.
- L-Threonine [extracellular space] <-> L-Threonine [periplasm]. L-threonine transport via diffusion (extracellular to periplasm), no gene assigned.
- Thiosulfate [extracellular space] <-> Thiosulfate [periplasm]. Thiosulfate transport via diffusion (extracellular to periplasm), encoded by WP_078379374.1 or WP_078379375.1.
- L-Valine [extracellular space] <-> L-Valine [periplasm]. L-valine transport via diffusion (extracellular to periplasm), encoded by WP_078379374.1 or WP_078379375.1.
- D-Xylose [extracellular space] <-> D-Xylose [periplasm]. D-xylose transport via diffusion (extracellular to periplasm), no gene assigned.
- Zinc [extracellular space] <-> Zinc [periplasm]. Zinc (Zn+2) transport via diffusion (extracellular to periplasm), encoded by WP_078379374.1 or WP_078379375.1.

Genes: WP_078379374.1, WP_078379375.1, WP_078382476.1, WP_078379344.1